# RNA processing > RNA export > receptor-mediated nuclear transport > RNA Cap-Binding Complex (CBC) > component CBP80

Organism: Marchantia polymorpha
Source: MapMan bin assignment (MapMan store resource 538)

Genes assigned to this bin (1):
- mapoly0005s0051

Identifier: 16.3.1.3.1
Parent bin: RNA processing > RNA export > receptor-mediated nuclear transport > RNA Cap-Binding Complex (CBC)
